L-leucine biosynthesis in Desulfobulbus propionicus DSM 2032

Class: Amino-acid biosynthesis. Proteins placed by automatic annotation (unreviewed entries).

Sub-pathway: L-leucine from 3-methyl-2-oxobutanoate
Step 1 of 4: 2-isopropylmalate synthase (EC 2.3.3.13). Genes: leuA (Despr_2311, A0A7U3YN57)
  3-methyl-2-oxobutanoate + acetyl-CoA + H2O = (2S)-2-isopropylmalate + CoA + H(+) [RHEA:21524]
Step 3 of 4: 3-isopropylmalate dehydrogenase (EC 1.1.1.85). Genes: leuB (Despr_0909, A0A7U3YKJ5)
  (2R,3S)-3-isopropylmalate + NAD(+) = 4-methyl-2-oxopentanoate + CO2 + NADH [RHEA:32271]
Step 4 of 4: branched-chain-amino-acid transaminase (EC 2.6.1.42). Genes: Despr_2691 (A0A7U3YNW9)
  L-isoleucine + 2-oxoglutarate = (S)-3-methyl-2-oxopentanoate + L-glutamate [RHEA:24801]
  L-valine + 2-oxoglutarate = 3-methyl-2-oxobutanoate + L-glutamate [RHEA:24813]
  L-leucine + 2-oxoglutarate = 4-methyl-2-oxopentanoate + L-glutamate [RHEA:18321]
